# Phosphotransferase system (PTS) - Acinetobacter shaoyimingii
KEGG pathway asha02060
Organism: Acinetobacter shaoyimingii (Prokaryotes > Bacteria > other Gammaproteobacteria > Acinetobacter)
Derived from the reference map by orthology, which does not show that the pathway is active here.
Class: Environmental Information Processing > Membrane transport

The phosphoenolpyruvate (PEP)-dependent phosphotransferase system (PTS) is a major mechanism used by bacteria for uptake of carbohydrates, particularly hexoses, hexitols, and disaccharides, where the source of energy is from PEP. The PTS consists of two general components, enzyme I (EI) and histidine phosphocarrier protein (HPr), and of membrane-bound sugar specific permeases (enzymes II). Each enzyme II (EII) complex consists of one or two hydrophobic integral membrane domains (domains C and D) and two hydrophilic domains (domains A and B). EII complexes may exist as distinct proteins or as a single multidomain protein. The PTS catalyzes the uptake of carbohydrates and their conversion into their respective phosphoesters during transport. There are four successive phosphoryl transfers in the PTS. Initial autophosphorylation of EI, using PEP as a substrate, is followed by transfer of the phosphoryl group from EI to HPr. EIIA catalyzes the self-phosphoryl transfer from HPr after which the phosphoryl group is transferred to histidine or cysteine residues of EIIB. The sugar is transported through the membrane-bound EIIC and is phosphorylated by the appropriate sugar-specific EIIB.

Interactions and regulation (reference wiring, genes placed by orthology)
Key: -> activation, -| inhibition, => induced expression, =| repressed expression, --- binding, -+- dissociation, ..> indirect effect, -/- lost interaction, ... state change.
ptsP -> G8E00_03195 [ptsO] (phosphorylation)

Genes
G8E00_10630: hypothetical protein [K02768; EC 2.7.1.202]
ptsP (G8E00_02365): phosphoenolpyruvate--protein phosphotransferase [K08484; EC 2.7.3.9]
G8E00_03195: HPr family phosphocarrier protein [K08485]
